MapMan bin: Amino acid metabolism > biosynthesis > serine family > non-photorespiratory serine > phosphoglycerate dehydrogenase
Species: Setaria italica
Database: MapMan bin assignment (PLAZA 5.0)
Identifier: 4.1.4.1.1
Parent bin: Amino acid metabolism > biosynthesis > serine family > non-photorespiratory serine

Genes assigned to this bin (3):
- Seita.6G167400
- Seita.4G192100
- Seita.7G265100
